MapMan bin: glycolysis > cytosolic branch > triosephosphate isomerase (TPI);PS > calvin cycle > TPI
Species: Chlamydomonas reinhardtii
Database: MapMan bin assignment (MapMan 3, JGI v5.5)
Parent bin: glycolysis > cytosolic branch > triosephosphate isomerase (TPI);PS > calvin cycle

Genes assigned to this bin (1):
- CHLRE_01g029300v5 (uncharacterized protein)
